# Naphthalene degradation - Wenzhouxiangella sp. AB-CW3
KEGG pathway wez00626
Organism: Wenzhouxiangella sp. AB-CW3 (Prokaryotes > Bacteria > other Gammaproteobacteria > Wenzhouxiangella)
The steps and any description are KEGG's general ones. This genome's genes are matched to them by orthology.
Class: Metabolism > Xenobiotics biodegradation and metabolism

Reactions
1-Hydroxymethylnaphthalene => 1-Naphthaldehyde. 1-Hydroxymethylnaphthalene + NAD+ <=> 1-Naphthaldehyde + NADH + H+ (R06917, EC 1.1.1.1). Catalysed by alcohol dehydrogenase, propanol-preferring: IC757_05335.
(2-Naphthyl)methanol => 2-Naphthaldehyde. (2-Naphthyl)methanol + NAD+ <=> 2-Naphthaldehyde + NADH + H+ (R06927, EC 1.1.1.1). Catalysed by alcohol dehydrogenase, propanol-preferring: IC757_05335.
